# Nutrient uptake > phosphorus assimilation > phosphate signalling > transcription factor (PHR1)

Organism: Acer truncatum
Source: MapMan bin assignment (PLAZA 5.0)

Genes assigned to this bin (3):
- Atru.chr4.1708
- Atru.chr5.1815
- Atru.chr2.1002

Identifier: 25.3.1.1
Parent bin: Nutrient uptake > phosphorus assimilation > phosphate signalling
